Chorismate biosynthesis in Jaapia argillacea MUCL 33604

Class: Metabolic intermediate biosynthesis. Proteins placed by automatic annotation (unreviewed entries).

Sub-pathway: chorismate from D-erythrose 4-phosphate and phosphoenolpyruvate
Step 1 of 7: 3-deoxy-7-phosphoheptulonate synthase (EC 2.5.1.54). Genes: JAAARDRAFT_140663 (A0A067PBI3)
  D-erythrose 4-phosphate + phosphoenolpyruvate + H2O = 7-phospho-2-dehydro-3-deoxy-D-arabino-heptonate + phosphate [RHEA:14717]
Step 6 of 7: 3-phosphoshikimate 1-carboxyvinyltransferase (EC 2.5.1.19); 3-dehydroquinate synthase (EC 4.2.3.4); 3-dehydroquinate dehydratase (EC 4.2.1.10); shikimate dehydrogenase (NADP(+)) (EC 1.1.1.25); shikimate kinase (EC 2.7.1.71). Genes: JAAARDRAFT_163255 (A0A067PAA3)
  3-phosphoshikimate + phosphoenolpyruvate = 5-O-(1-carboxyvinyl)-3-phosphoshikimate + phosphate [RHEA:21256]
  7-phospho-2-dehydro-3-deoxy-D-arabino-heptonate = 3-dehydroquinate + phosphate [RHEA:21968]
  3-dehydroquinate = 3-dehydroshikimate + H2O [RHEA:21096]
  shikimate + NADP(+) = 3-dehydroshikimate + NADPH + H(+) [RHEA:17737]
  shikimate + ATP = 3-phosphoshikimate + ADP + H(+) [RHEA:13121]
Step 7 of 7: chorismate synthase (EC 4.2.3.5). Genes: JAAARDRAFT_134565 (A0A067PUM7)
  5-O-(1-carboxyvinyl)-3-phosphoshikimate = chorismate + phosphate [RHEA:21020]
